L-arginine biosynthesis in Proteiniborus ethanoligenes

Class: Amino-acid biosynthesis. Proteins placed by automatic annotation (unreviewed entries).

Other members. Genes: argR (SAMN05660462_00182, A0A1H3K928)
